Sphingolipid metabolism in Scytalidium lignicola

Class: Lipid metabolism. Proteins placed by automatic annotation (unreviewed entries).

Other members. Genes: B7463_g5634 (A0A3E2HC34), B7463_g4357 (A0A3E2HFQ0)
